scopoletin biosynthesis

Organism: Zea mays CML228
Source: MaizeGDB_E2P2_CML228 E2P2 pathway table (computationally predicted pathway/genome database)

Identifier: PWY-6792
Pathway class: Coumarins Biosynthesis
Linked pathways: (E)-caffeoyl-CoA -> phenylpropanoid biosynthesis
Evidence in the reference record: experimental
References: PMID 18547395

Summary (from the reference record of this pathway):
Scopoletin (7-hydroxy-6-methoxy coumarin) is a hydroxycoumarin. It is found in a number of plant species including Arabidopsis, cassava, sweet potato, sunflower, cotton and tobacco [PMID 19004461, 18547395]. Scopoletin is thought to be involved in plant defense responses. In tobacco, accumulation of scopoletin was shown to strongly correlate with tobacco mosaic virus-induced localized acquired resistance [PMID 12060240]. Scopoletin was indicated to have many pharmacological effects as well, such as antidepressant [PMID 20599906], anti-arthritic [PMID 21078410], anti-gastro-esophageal inflammatory [PMID 21163341], potential in ameliorate insulin resistance [PMID 20886413], and potential in treatment of hypertriglyceridemia [PMID 17786283]. In addition, it was also shown to have antitermite activity [PMID 20563628]. The biosynthesis pathway leading to scopoletin in plants is still largely unclear. Genetic and biochemical evidence in Arabidopsis supports that, in this plant, scopoletin is derived from feruloyl-CoA, not ferulate [PMID 18547395] as previously thought. A 2-oxoglutarate-dependent dioxygenase is responsible for the ortho-hydroxylation of feruloyl-CoA, an important branch point from lignin biosynthesis. Ortho-hydroxylation of the feruloyl-CoA aromatic ring is followed by trans-cis isomerization of the side chain, and subsequent lactonization to close the ring and yield scopoletin. The mechanism of the E-Z isomerization step in the biosynthesis of coumarins varies between genera or even species, for being either light-dependent photoisomerization or light-independent enzyme catalyzed isomerization [PMID 19004461]. It is not clear what mechanism is involved in the above depicted scopoletin biosynthesis pathway in Arabidopsis.

Reactions in order:
1. S-adenosyl-L-methionine + (E)-caffeoyl-CoA => H+ + feruloyl-CoA + S-adenosyl-L-homocysteine (EC 2.1.1.104; CAFFEOYL-COA-O-METHYLTRANSFERASE-RXN)
   enzyme: caffeoyl-CoA O-methyltransferase, encoded by Zm00022ab102490, Zm00022ab202060, Zm00022ab202070, Zm00022ab267960, Zm00022ab276660, Zm00022ab381090, Zm00022ab422510
2. feruloyl-CoA + 2-oxoglutarate + dioxygen => 6'-hydroxyferuloyl-CoA + succinate + CO2 (EC 1.14.11; RXN-12349)
   no enzyme is linked to this step in the database
3. 6'-hydroxyferuloyl-CoA => scopoletin + coenzyme A (RXN-12350; spontaneous)

Genes (7): Zm00022ab102490, Zm00022ab202060, Zm00022ab202070, Zm00022ab267960, Zm00022ab276660, Zm00022ab381090, Zm00022ab422510
